3-deoxy-D-manno-octulosonate biosynthesis in Geofilum rubicundum JCM 15548

Class: Carbohydrate biosynthesis. Proteins placed by automatic annotation (unreviewed entries).

Sub-pathway: 3-deoxy-D-manno-octulosonate from D-ribulose 5-phosphate
Step 2 of 3: 3-deoxy-8-phosphooctulonate synthase (EC 2.5.1.55). Genes: JCM15548_1805 (A0A0E9LSW9)
  D-arabinose 5-phosphate + phosphoenolpyruvate + H2O = 3-deoxy-alpha-D-manno-2-octulosonate-8-phosphate + phosphate [RHEA:14053]
